Lipoprotein biosynthesis (signal peptide cleavage) in Parafrankia soli

Class: Protein modification. Proteins placed by automatic annotation (unreviewed entries).

Other members. Genes: lspA (BBK14_04180, A0A1S1Q4C5)
